L-arginine degradation via AST pathway in Novosphingobium hassiacum

Class: Amino-acid degradation. Proteins placed by automatic annotation (unreviewed entries).

Sub-pathway: L-glutamate and succinate from L-arginine
Step 2 of 5: N-succinylarginine dihydrolase (EC 3.5.3.23). Genes: astB (GGQ88_000461, A0A7W5ZSK5)
  N(2)-succinyl-L-arginine + 2 H2O + 2 H(+) = N(2)-succinyl-L-ornithine + 2 NH4(+) + CO2 [RHEA:19533]
